# Polycyclic aromatic hydrocarbon degradation - Alcaligenes faecalis ZD02
KEGG pathway afa00624
Organism: Alcaligenes faecalis ZD02 (Prokaryotes > Bacteria > Betaproteobacteria > Alcaligenes)
Derived from the reference map by orthology, which does not show that the pathway is active here.
Class: Metabolism > Xenobiotics biodegradation and metabolism

[Reactions]
  4,5-Dihydroxyphthalate => 3,4-Dihydroxybenzoate. 4,5-Dihydroxyphthalate <=> 3,4-Dihydroxybenzoate + CO2 (R01635, EC 4.1.1.55). Catalysed by 4,5-dihydroxyphthalate decarboxylase: UZ73_14455.
  4-Hydroxyphthalate => 3-Hydroxybenzoate. 4-Hydroxyphthalate <=> 3-Hydroxybenzoate + CO2 (R05375, EC 4.1.1.55). Catalysed by 4,5-dihydroxyphthalate decarboxylase: UZ73_14455.
